MapMan bin: Nucleotide metabolism > deoxynucleotides > catabolism > deoxyuridine triphosphatase (DUT)
Species: Manihot esculenta
Database: MapMan bin assignment (MapMan store resource 540)
Identifier: 6.3.3.2
Parent bin: Nucleotide metabolism > deoxynucleotides > catabolism

Genes assigned to this bin (2):
- LOC110614950 (deoxyuridine 5'-triphosphate nucleotidohydrolase)
- manes.18g027900
